A KEGG organism pathway
Organism: Amycolatopsis keratiniphila (Prokaryotes > Bacteria > Actinomycetota > Amycolatopsis)
The steps and any description are KEGG's general ones. This genome's genes are matched to them by orthology.

Reactions
L-Asparagine => L-Aspartate. L-Asparagine + H2O <=> L-Aspartate + Ammonia (R00485, EC 3.5.1.1). Catalysed by L-asparaginase: ansA (AORI_6137).
3-Cyano-L-alanine => gamma-Glutamyl-beta-cyanoalanine. 3-Cyano-L-alanine + L-Glutamate <=> gamma-Glutamyl-beta-cyanoalanine + H2O (R03970, EC 2.3.2.2). Catalysed by gamma-glutamyltranspeptidase / glutathione hydrolase: ggt (AORI_2754), ggt (AORI_0101).
3-Aminopropiononitrile => gamma-Glutamyl-beta-aminopropiononitrile. 3-Aminopropiononitrile + L-Glutamate <=> gamma-Glutamyl-beta-aminopropiononitrile + H2O (R03971, EC 2.3.2.2). Catalysed by gamma-glutamyltranspeptidase / glutathione hydrolase: ggt.
Dhurrin => (S)-4-Hydroxymandelonitrile. Dhurrin + H2O <=> (S)-4-Hydroxymandelonitrile + beta-D-Glucose (R10035, EC 3.2.1.21). Catalysed by beta-glucosidase: AORI_4858, AORI_0933; beta-glucosidase: AORI_3871, bglB (AORI_4240), bglB (AORI_0077), bglB (AORI_5255), bglB (AORI_4325), bglB (AORI_5473), bglB (AORI_7156).
Glycine <=> L-Serine. 5,10-Methylenetetrahydrofolate + Glycine + H2O <=> Tetrahydrofolate + L-Serine (R00945, EC 2.1.2.1). Catalysed by glycine hydroxymethyltransferase: glyA (AORI_7527), glyA (AORI_6059).
Prunasin => Mandelonitrile. Prunasin + H2O <=> Mandelonitrile + D-Glucose (R02558, EC 3.2.1.21). Catalysed by beta-glucosidase: AORI_4858, AORI_0933; beta-glucosidase: AORI_3871, bglB.
Amygdalin => Prunasin. Prunasin + D-Glucose <=> Amygdalin + H2O (R02985, EC 3.2.1.21). Catalysed by beta-glucosidase: AORI_4858, AORI_0933; beta-glucosidase: AORI_3871, bglB.
Lotaustralin => (2R)-2-Hydroxy-2-methylbutanenitrile. Lotaustralin + H2O <=> (2R)-2-Hydroxy-2-methylbutanenitrile + beta-D-Glucose (R10039, EC 3.2.1.21). Catalysed by beta-glucosidase: AORI_4858, AORI_0933; beta-glucosidase: AORI_3871, bglB.
Linamarin => Acetone cyanohydrin. Linamarin + H2O <=> Acetone cyanohydrin + beta-D-Glucose (R10040, EC 3.2.1.21). Catalysed by beta-glucosidase: AORI_4858, AORI_0933; beta-glucosidase: AORI_3871, bglB.

This pathway is Cyanoamino acid metabolism - Amycolatopsis keratiniphila.
KEGG pathway aoi00460
Class: Metabolism > Metabolism of other amino acids
